Organism: Vanilla planifolia
Source: MapMan bin assignment (PLAZA 5.0)

Subgroup 1 (1):
HPP92_024666

Subgroup 2 (1):
HPP92_013703

Substate (1):
HPP92_004674

Substate (1):
HPP92_005462

Substate (3):
HPP92_006070, HPP92_006074, HPP92_011714

Substate (2):
HPP92_012849, HPP92_012842

Subgroup 7 (4):
HPP92_006640, HPP92_007974, HPP92_010624, HPP92_020334

Subgroup 8 (2):
HPP92_003126, HPP92_019701

Subgroup 9 (6):
HPP92_014149 HPP92_014167 HPP92_015715 HPP92_018344 HPP92_026573 HPP92_026647

Subgroup 10 (1):
HPP92_021252

MapMan bin: Protein homeostasis > ubiquitin-proteasome system > ubiquitin-fold protein conjugation > Cullin-based ubiquitylation complexes > CUL3-BTB E3 ubiquitin ligase complexes > BTB/POZ substrate adaptor activities
Identifier: 19.2.2.8.2.2
Parent bin: Protein homeostasis > ubiquitin-proteasome system > ubiquitin-fold protein conjugation > Cullin-based ubiquitylation complexes > CUL3-BTB E3 ubiquitin ligase complexes
Child terms with annotated genes: Protein homeostasis > ubiquitin-proteasome system > ubiquitin-fold protein conjugation > Cullin-based ubiquitylation complexes > CUL3-BTB E3 ubiquitin ligase complexes > BTB/POZ substrate adaptor activities > substrate adaptor (DOT3) (1); Protein homeostasis > ubiquitin-proteasome system > ubiquitin-fold protein conjugation > Cullin-based ubiquitylation complexes > CUL3-BTB E3 ubiquitin ligase complexes > BTB/POZ substrate adaptor activities > substrate adaptor (SETH6) (1); Protein homeostasis > ubiquitin-proteasome system > ubiquitin-fold protein conjugation > Cullin-based ubiquitylation complexes > CUL3-BTB E3 ubiquitin ligase complexes > BTB/POZ substrate adaptor activities > substate adaptor (LRB) (1); Protein homeostasis > ubiquitin-proteasome system > ubiquitin-fold protein conjugation > Cullin-based ubiquitylation complexes > CUL3-BTB E3 ubiquitin ligase complexes > BTB/POZ substrate adaptor activities > substate adaptor (FBL) (1); Protein homeostasis > ubiquitin-proteasome system > ubiquitin-fold protein conjugation > Cullin-based ubiquitylation complexes > CUL3-BTB E3 ubiquitin ligase complexes > BTB/POZ substrate adaptor activities > substate adaptor (BT) (3); Protein homeostasis > ubiquitin-proteasome system > ubiquitin-fold protein conjugation > Cullin-based ubiquitylation complexes > CUL3-BTB E3 ubiquitin ligase complexes > BTB/POZ substrate adaptor activities > substate adaptor (BPH1) (2); Protein homeostasis > ubiquitin-proteasome system > ubiquitin-fold protein conjugation > Cullin-based ubiquitylation complexes > CUL3-BTB E3 ubiquitin ligase complexes > BTB/POZ substrate adaptor activities > substrate adaptor (BPM) (4); Protein homeostasis > ubiquitin-proteasome system > ubiquitin-fold protein conjugation > Cullin-based ubiquitylation complexes > CUL3-BTB E3 ubiquitin ligase complexes > BTB/POZ substrate adaptor activities > substrate adaptor (AHT) (2); Protein homeostasis > ubiquitin-proteasome system > ubiquitin-fold protein conjugation > Cullin-based ubiquitylation complexes > CUL3-BTB E3 ubiquitin ligase complexes > BTB/POZ substrate adaptor activities > substrate adaptor (NPY) (6); Protein homeostasis > ubiquitin-proteasome system > ubiquitin-fold protein conjugation > Cullin-based ubiquitylation complexes > CUL3-BTB E3 ubiquitin ligase complexes > BTB/POZ substrate adaptor activities > substrate adaptor (NCL/NCH) (1)
